Organism: Thermosporothrix hazakensis. Proteins placed by automatic annotation (unreviewed entries).

Sub-pathway: 1-deoxy-D-xylulose 5-phosphate from D-glyceraldehyde 3-phosphate and pyruvate
Step 1 of 1: 1-deoxy-D-xylulose-5-phosphate synthase (EC 2.2.1.7). Genes: dxs (EI42_00357, A0A326UE34)
  D-glyceraldehyde 3-phosphate + pyruvate + H(+) = 1-deoxy-D-xylulose 5-phosphate + CO2 [RHEA:12605]

Pathway: 1-deoxy-D-xylulose 5-phosphate biosynthesis (metabolic intermediate biosynthesis) in Thermosporothrix hazakensis.
